Uracil degradation via oxidative pathway in Saccharomonospora viridis DSM 43017

Class: Pyrimidine metabolism. Proteins placed by automatic annotation (unreviewed entries).

Sub-pathway: malonate and urea from uracil
Step 2 of 3: barbiturase (EC 3.5.2.1). Genes: Svir_20970 (C7MW10)
  barbiturate + H2O = 3-oxo-3-ureidopropanoate [RHEA:18653]
